Myo-inositol biosynthesis in Marininema halotolerans

Class: Polyol metabolism. Proteins placed by automatic annotation (unreviewed entries).

Sub-pathway: myo-inositol from D-glucose 6-phosphate
Step 2 of 2: inositol-phosphate phosphatase (EC 3.1.3.25). Genes: SAMN05444972_102305 (A0A1I6Q3B4)
  a myo-inositol phosphate + H2O = myo-inositol + phosphate [RHEA:24056]
